Organism: Erigeron canadensis
Source: MapMan bin assignment (PLAZA 5.0)

Genes assigned to this bin (1):
- ECA240G2283

MapMan bin: Protein biosynthesis > mRNA quality control > Exon Junction complex (EJC) > peripheral components > component PYM
Identifier: 17.3.1.2.3
Parent bin: Protein biosynthesis > mRNA quality control > Exon Junction complex (EJC) > peripheral components
